# QSER1
Organism: Homo sapiens
Evidence: text mining, prediction, high-throughput screens or automatic expansion of pathway diagrams; not curated as such by hand
Identifier: Q2KHR3
Protein name: Glutamine and serine-rich protein 1

Text-mined or predicted regulation:
Transcription factors without a cited paper, each regulates transcription of QSER1: CTCF, EGR1, FOXA1, STAT1, TFAP2C [PAZAR, DoRothEA confidence D]; E2F1, E2F4 [PAZAR, ReMap, DoRothEA confidence B]; KLF3, ZFX [ReMap, DoRothEA confidence D]